Organism: Pichia membranifaciens. Proteins placed by automatic annotation (unreviewed entries).

Sub-pathway: CDP-diacylglycerol from sn-glycerol 3-phosphate
Step 3 of 3: phosphatidate cytidylyltransferase (EC 2.7.7.41). Genes: PMKS-001876 (A0A1Q2YG07)
  a 1,2-diacyl-sn-glycero-3-phosphate + CTP + H(+) = a CDP-1,2-diacyl-sn-glycerol + diphosphate [RHEA:16229]

Not placed at a step:
Other members. Genes: PMKS-002364 (A0A1Q2YH33)

Pathway: CDP-diacylglycerol biosynthesis (phospholipid metabolism) in Pichia membranifaciens.
